Methylglyoxal degradation in Sphingobium jiangsuense

Class: Secondary metabolite metabolism. Proteins placed by automatic annotation (unreviewed entries).

Sub-pathway: (R)-lactate from methylglyoxal
Step 2 of 2: hydroxyacylglutathione hydrolase (EC 3.1.2.6). Genes: gloB (GGR43_004261, A0A7W6BK40)
  an S-(2-hydroxyacyl)glutathione + H2O = a 2-hydroxy carboxylate + glutathione + H(+) [RHEA:21864]
